Regulon: MELO3C008128 targets
Species: Cucumis melo
Database: PlantRegMap
Method: promoter scan with the factor's binding motif, no further support

Genes with the motif in their promoter (168):
MELO3C000049, MELO3C000337, MELO3C000363, MELO3C000420, MELO3C000605, MELO3C001272, MELO3C002066, MELO3C002084, MELO3C002441, MELO3C002608, MELO3C002623, MELO3C002696, MELO3C002977, MELO3C003311, MELO3C003348, MELO3C003455, MELO3C003481, MELO3C003482, MELO3C003666, MELO3C004384, MELO3C004668, MELO3C004759, MELO3C004782, MELO3C004838, MELO3C004953,
MELO3C005009, MELO3C005147, MELO3C005654, MELO3C005847, MELO3C005863, MELO3C006054, MELO3C006154, MELO3C006202, MELO3C006236, MELO3C006373, MELO3C006393, MELO3C006573, MELO3C006815, MELO3C007200, MELO3C007287, MELO3C007317, MELO3C007490, MELO3C007659, MELO3C008404, MELO3C008855, MELO3C008965, MELO3C009166, MELO3C009379, MELO3C009538, MELO3C009755,
MELO3C009813, MELO3C010051, MELO3C010063, MELO3C010161, MELO3C010290, MELO3C010402, MELO3C010438, MELO3C010602, MELO3C010711, MELO3C010749, MELO3C010778, MELO3C011148, MELO3C011295, MELO3C011364, MELO3C011389, MELO3C011529, MELO3C011642, MELO3C012218, MELO3C012377, MELO3C012534, MELO3C012548, MELO3C012579, MELO3C012721, MELO3C012920, MELO3C013168,
MELO3C013401, MELO3C013653, MELO3C013806, MELO3C014819, MELO3C015075, MELO3C015187, MELO3C015306, MELO3C015702, MELO3C015757, MELO3C015810, MELO3C015825, MELO3C016102, MELO3C016175, MELO3C016236, MELO3C016347, MELO3C016648, MELO3C016651, MELO3C016911, MELO3C017117, MELO3C017320, MELO3C017342, MELO3C017363, MELO3C017434, MELO3C017563, MELO3C017700,
MELO3C017800, MELO3C018092, MELO3C018109, MELO3C018135, MELO3C018160, MELO3C018196, MELO3C018361, MELO3C018465, MELO3C018642, MELO3C018738, MELO3C019078, MELO3C019256, MELO3C019526, MELO3C019542, MELO3C019791, MELO3C019868, MELO3C020048, MELO3C020075, MELO3C020518, MELO3C020948, MELO3C020963, MELO3C021081, MELO3C021171, MELO3C021300, MELO3C021431,
MELO3C021651, MELO3C021682, MELO3C021762, MELO3C021923, MELO3C021924, MELO3C022062, MELO3C022076, MELO3C022181, MELO3C022352, MELO3C022418, MELO3C022574, MELO3C022593, MELO3C022633, MELO3C022745, MELO3C022751, MELO3C022901, MELO3C023053, MELO3C023058, MELO3C023159, MELO3C023338, MELO3C023449, MELO3C023568, MELO3C023628, MELO3C023807, MELO3C023856,
MELO3C023870, MELO3C023884, MELO3C024025, MELO3C024152, MELO3C024438, MELO3C024470, MELO3C024538, MELO3C024612, MELO3C024802, MELO3C024818, MELO3C025031, MELO3C025573, MELO3C026131, MELO3C026156, MELO3C026375, MELO3C027140, MELO3C027239, MELO3C027267
